EMBL GEMs Desulfitibacter alkalitolerans DSM 16504, a genome-scale metabolic model of Desulfitibacter alkalitolerans DSM 16504: subsystems with one or two reactions
The model file names no subsystems; reactions are grouped by the subsystem or pathway that their identifiers have in BiGG, VMH, KEGG or MetaCyc, so a group may be only a fragment of its pathway.

1. R Propane 1 2 diol dehydratase
   (R)-Propane-1,2-diol => H2O + Propanal  (cytosol)
2. Methylmalonate-semialdehyde dehydrogenase (propanol), EC 1.2.1.87
   CoA + NAD+ + Propanal <=> H+ + NADH + Propanoyl-CoA  (cytosol)
   Genes: WP_028307055.1
Subsystem: 1 2 Propanediol Catabolism

1. Dehydrogluconokinase, EC 2.7.1.13
   ATP + 2 H+ + 2-Dehydro-D-gluconate => ADP + 6-Phospho-2-dehydro-D-gluconate  (cytosol)
2. Phosphogluconate 2 dehydrogenase, EC 1.1.1.43
   NADPH + 6-Phospho-2-dehydro-D-gluconate <=> 6-Phospho-D-gluconate + 2 H+ + NADP+  (cytosol)
   Genes: WP_028307916.1
Subsystem: Glycolysis

1. 2 succinyl 6 hydroxy 2 4 cyclohexadiene 1 carboxylate synthase, EC 2.2.1.9, 2.5.1.64, 4.1.1.71
   2-Oxoglutarate + H+ + Isochorismate => 2-Succinyl-6-hydroxy-2,4-cyclohexadiene-1-carboxylate + CO2 + Pyruvate  (cytosol)
   Genes: WP_028309628.1
Subsystem: Ubiquinone and other terpenoid-quinone biosynthesis

1. 3-oxoadipate CoA-transferase, EC 2.8.3.6
   Succinyl-CoA + 3-Oxoadipate => 3-Oxoadipyl-CoA + Succinate  (cytosol)
Subsystem: Aromatic Compounds Degradation, B Ketoadipate pathway

1. 3-oxoadipyl-CoA thiolase, EC 2.3.1.174
   CoA + 3-Oxoadipyl-CoA => Acetyl-CoA + Succinyl-CoA  (cytosol)
   Genes: WP_028309711.1
Subsystem: Benzoate degradation

1. 4-Aminobutyraldehyde:NAD+ oxidoreductase, EC 1.2.1.3
   4-Aminobutanal + H2O + NADP+ => 4-Aminobutanoate + 2 H+ + NADPH  (cytosol)
Subsystem: Urea cycle and metabolism of amino groups

1. Phosphoacetylglucosamine mutase, EC 5.4.2.3
   N-Acetyl-D-glucosamine 6-phosphate <=> N-Acetyl-D-glucosamine 1-phosphate  (cytosol)
Subsystem: Aminosugars metabolism

1. Acetoin dehydrogenase
   CoA + NAD+ + R Acetoin => Acetaldehyde + Acetyl-CoA + H+ + NADH  (cytosol)
   Genes: WP_028309656.1 and WP_051534300.1 and WP_051534301.1
Subsystem: Alternate Carbon, Butanediol Metabolism

1. Adenylate kinase (d form)
   DAMP + DATP <=> 2 DADP  (cytosol)
   Genes: WP_028308922.1
Subsystem: Nucleotides

1. 4 amino 5 hydroxymethyl 2 methylpyrimidine synthetase
   5-amino-1-(5-phospho-D-ribosyl)imidazole + 2 H+ => 4-Amino-5-hydroxymethyl-2-methylpyrimidine + Glycolaldehyde + Phosphate  (cytosol)
   Genes: WP_028308595.1
Subsystem: Thiamine metabolism

1. Phosphoribosylaminoimidazole carboxylase  ATP dependent
   5-amino-1-(5-phospho-D-ribosyl)imidazole + ATP + CO2 + H2O => 5-amino-1-(5-phospho-D-ribosyl)imidazole-4-carboxylate + ADP + 2 H+ + Phosphate  (cytosol)
   Genes: WP_028308885.1 and WP_084295964.1
Subsystem: Purine metabolism (De novo)

1. D-alanine transaminase, EC 2.6.1.21
   2-Oxoglutarate + D-Alanine <=> D-Glutamate + Pyruvate  (cytosol)
   Genes: WP_028308276.1
Subsystem: Stickland Reaction

1. Alcohol dehydrogenase  glycerol  NADP, EC 1.1.1.72
   D-Glyceraldehyde + H+ + NADPH => Glycerol + NADP+  (cytosol)
   Genes: WP_028308654.1
2. Glycerol dehydratase, EC 4.2.1.30
   Glycerol => H2O + 3-Hydroxypropanal  (cytosol)
   Genes: WP_028307062.1 and WP_028307063.1 and WP_028307064.1
Subsystem: Glycerolipid metabolism

1. Aldehyde dehydrogenase (indole-3-acetaldehyde, NAD), EC 1.2.1.3
   H2O + NAD+ + Indole 3 acetaldehyde => 2 H+ + NADH + Indole 3 acetate  (cytosol)
2. Tryptophan transaminase, EC 2.6.1.27
   2-Oxoglutarate + L-Tryptophan <=> L-Glutamate + Indolepyruvate  (cytosol)
   Genes: WP_028307229.1 or WP_028308707.1 or WP_028309007.1
Subsystem: Tryptophan metabolism

1. Allantoin transport in via proton symport
   Allantoin [extracellular space] + H+ [extracellular space] <=> Allantoin [cytosol] + H+ [cytosol]
   Genes: WP_051533825.1
2. Nucleoside diphosphate kinase  ATPIDP, EC 2.7.4.6
   ATP + IDP => ADP + ITP  (cytosol)
   Genes: WP_028306531.1
Subsystem: Purine metabolism

1. Betaine-aldehyde dehydrogenase, EC 1.2.1.8
   Betaine aldehyde + H2O + NADP+ => Glycine betaine + 2 H+ + NADPH  (cytosol)
2. CHOLINE-SULFATASE-RXN, EC 3.1.6.6
   H2O + Choline sulfate => Choline + H+ + Sulfate  (cytosol)
   Genes: WP_051534179.1
Subsystem: Alternate Carbon and Nitrogen source, Amines and Polyamines Metabolism

1. Choline dehydrogenase  FAD dependent, EC 1.1.99.1
   Choline + FAD => Betaine aldehyde + FADH2  (cytosol)
   Genes: WP_051533912.1
Subsystem: Other function

1. Dihydroneopterin aldolase
   Dihydroneopterin => Glycolaldehyde + 2 Amino 4 hydroxy 6 hydroxymethyl 7 8 dihydropteridine  (cytosol)
   Genes: WP_035267523.1
2. Dihydropteroate synthase
   4-Aminobenzoate + 2 Amino 4 hydroxy 6 hydroxymethyl 7 8 dihydropteridine => Dihydropteroate + H2O  (cytosol)
   Genes: WP_028306528.1
Subsystem: Folate biosynthesis

1. Dihydropyrimidinase (5,6-dihydrouracil), EC 3.5.2.2
   5,6-dihydrouracil + H2O => H+ + N-Carbamoyl-beta-alanine  (cytosol)
   Genes: WP_028306663.1
2. B-ureidopropionase, EC 3.5.1.6
   2 H+ + H2O + N-Carbamoyl-beta-alanine => Beta-Alanine + CO2 + Ammonium  (cytosol)
   Genes: WP_028308982.1
Subsystem: Pyrimidine catabolism

1. Fatty acid  CoA ligase  tetradecanoate
   ATP + CoA + Tetradecanoate (n-C14:0) => AMP + Diphosphate + Tetradecanoyl-CoA (n-C14:0CoA)  (cytosol)
   Genes: WP_028307811.1
Subsystem: Fatty Acid Degradation

1. Formate dehydrogenase, EC 1.2.1.2
   Formate + NAD+ => CO2 + NADH  (cytosol)
   Genes: WP_028307477.1 and WP_028309405.1
Subsystem: Methane metabolism

1. FMN dependent monooxygenase  taurine
   O2 + Taurine + Flavin mononucleotide reduced => FMN + H+ + H2O + Sulfite + Aminoacetaldehyde  (cytosol)
Subsystem: Phosphate and sulfur

1. FMN reductase  NADPH dependent
   FMN + H+ + NADPH => NADP+ + Flavin mononucleotide reduced  (cytosol)
   Genes: WP_028306768.1
2. Nitrate reductase
   2 H+ [cytosol] + Nitrate [cytosol] + Menaquinol 7 [cytosol] => H2O [cytosol] + Nitrite [cytosol] + 2 H+ [extracellular space] + Menaquinone 7 [cytosol]
Subsystem: Membrane bioenergetics

1. Glycine-cleavage complex, EC 1.4.4.2
   Glycine + H+ + Lipoylprotein => CO2 + S Aminomethyldihydrolipoylprotein  (cytosol)
   Genes: WP_028306573.1 and WP_028306574.1
Subsystem: Glycine, serine and threonine metabolism

1. Glycine cleavage complex, EC 2.1.2.10
   5,6,7,8-Tetrahydrofolate + S Aminomethyldihydrolipoylprotein => 5,10-Methylenetetrahydrofolate + Ammonium + Dihydrolipolprotein  (cytosol)
   Genes: WP_035267532.1
Subsystem: One carbon pool by folate

1. GGLUCT2
   5 L Glutamyl L alanine => L-Alanine + 5-Oxoproline  (cytosol)
Subsystem: Membrane Metabolism

1. Beta-glucuronidase (tryptophanyl)
   H2O + Tryptophanyl-beta-D-glucuronide => D-Glucuronate + H+ + L-Tryptophan  (cytosol)
2. Glucuronosyltransferase (tryptophanyl)
   L-Tryptophan + UDP-D-glucuronate <=> UDP + Tryptophanyl-beta-D-glucuronide  (cytosol)
Subsystem: Galactose metabolism

1. Hydroxylamine reductase, EC 1.7.99.1
   2 H+ + NADH + Hydroxylamine => H2O + NAD+ + Ammonium  (cytosol)
   Genes: WP_084295975.1
Subsystem: Nitrite metabolism

1. 2-hydroxyhepta-2,4-diene-1,7-dioate isomerase
   2-Hydroxyhepta-2-4-dienedioate <=> 2-Oxohept-3-ene-1,7-dioate  (cytosol)
   Genes: WP_028309532.1
2. 2-oxo-hept-3-ene-1,7-dioate hydratase, EC 4.2.1.-
   H2O + 2-Oxohept-3-ene-1,7-dioate => 2,4-Dihydroxyhept-2-enedioate  (cytosol)
Subsystem: Tyrosine metabolism

1. Isocitrate dehydrogenase (NAD), EC 1.1.1.41
   Isocitrate + NAD+ <=> 2-Oxoglutarate + CO2 + NADH  (cytosol)
   Genes: WP_028306938.1
Subsystem: Citrate cycle (TCA cycle)

1. Potassium transport out via proton antiport
   Potassium [cytosol] + H+ [extracellular space] => H+ [cytosol] + Potassium [extracellular space]
   Genes: WP_028309811.1 or WP_028309812.1 or WP_028309814.1 or WP_028309815.1 or WP_028309816.1 or WP_084296158.1
Subsystem: Channel-type facilitator

1. Alpha glucosidase, EC 3.2.1.20
   H2O + Maltose => 2 D-Glucose  (cytosol)
   Genes: WP_028307215.1
Subsystem: Starch and sucrose metabolism

1. Myo Inositol 1 phosphate synthase, EC 5.5.1.4
   D-Glucose 6-phosphate => 1D-myo-Inositol 1-phosphate  (cytosol)
Subsystem: Inositol phosphate metabolism

1. NAPRTase, EC 2.4.2.11
   H+ + Nicotinate + 5-Phospho-alpha-D-ribose 1-diphosphate => Nicotinate D-ribonucleotide + Diphosphate  (cytosol)
   Genes: WP_035269242.1
Subsystem: Nicotinate and nicotinamide metabolism

1. Ammomnium proton dissociation
   H+ + Ammonia <=> Ammonium  (cytosol)
   Genes: none (spontaneous)
Subsystem: Other

1. Nucleoside-triphosphatase (ATP), EC 3.6.4.9
   ATP + H2O => ADP + H+ + Phosphate  (cytosol)
   Genes: WP_028307404.1 or WP_028307609.1 or WP_084295434.1
2. ATP maintenance requirement, EC 3.6.1.15, 3.6.1.3, 3.6.1.5
   ATP + H2O => ADP + H+ + Phosphate  (cytosol)
   Genes: none (spontaneous)
Subsystem: Biomass and maintenance functions

1. Nitrite Reductase (hydroxylamine forming)
   5 H+ + Nitrite + 2 Ferredoxin (reduced form 4:2) => H2O + 2 Ferredoxin (oxidized form 4:2) + Hydroxylamine  (cytosol)
Subsystem: Nitrate Reduction Pathway

1. 5-Oxoproline amidohydrolase (ATP-hydrolysing) (ir), EC 3.5.2.9
   ATP + 2 H2O + 5-Oxoproline => ADP + L-Glutamate + H+ + Phosphate  (cytosol)
   Genes: WP_028308124.1 or WP_028308125.1
Subsystem: Glutathione metabolism

1. Pyruvate carboxylase, EC 6.4.1.1
   ATP + Bicarbonate + Pyruvate => ADP + H+ + Oxaloacetate + Phosphate  (cytosol)
   Genes: WP_028308241.1 or WP_051534034.1 or (WP_028308241.1 and WP_028308287.1)
2. Pyruvate dehydrogenase (dihydrolipoamide dehydrogenase) reversible, EC 1.8.1.4
   NAD+ + Dihydrolipoamide => H+ + NADH + Lipoamide  (cytosol)
   Genes: WP_028308551.1
Subsystem: TCA cycle

1. Pyruvate dehydrogenase (lipoamide), EC 1.2.4.1
   H+ + Pyruvate + Lipoamide => CO2 + S-Acetyldihydrolipoamide  (cytosol)
2. Pyruvate dehydrogenase (dihydrolipoamide) reversible, EC 2.3.1.12
   CoA + S-Acetyldihydrolipoamide <=> Acetyl-CoA + Dihydrolipoamide  (cytosol)
Subsystem: Gluconeogenesis

1. Propionyl-CoA carboxylase, EC 6.4.1.3
   ATP + Bicarbonate + Propanoyl-CoA => ADP + H+ + (S)-Methylmalonyl-CoA + Phosphate  (cytosol)
   Genes: WP_028307850.1 and WP_028307852.1
Subsystem: Propanoate metabolism

1. Peroxidase (multiple substrates), EC 1.11.1.7
   Hydrogen peroxide + Methanol => Formaldehyde + 2 H2O  (cytosol)
   Genes: WP_028309682.1
Subsystem: Redox Metabolism

1. Pyridoxine oxidase, EC 1.4.3.5
   O2 + Pyridoxine => Hydrogen peroxide + Pyridoxal  (cytosol)
   Genes: WP_028309723.1
Subsystem: Vitamin B6 metabolism

1. D sorbitol transport in via proton symport
   H+ [extracellular space] + D-Sorbitol [extracellular space] => H+ [cytosol] + D-Sorbitol [cytosol]
Subsystem: Secondary transporters

1. Sucrose phosphate synthase, EC 2.4.1.14
   D-Fructose 6-phosphate + UDPglucose => H+ + Sucrose 6-phosphate + UDP  (cytosol)
Subsystem: Glycogen and sucrose metabolism

1. Succinate transport via ABC system
   ATP [cytosol] + H2O [cytosol] + Succinate [extracellular space] => ADP [cytosol] + H+ [cytosol] + Phosphate [cytosol] + Succinate [cytosol]
   Genes: WP_028308637.1
Subsystem: SUCC transport

1. Sucrose transport in via ABC transport
   ATP [cytosol] + H2O [cytosol] + Sucrose [extracellular space] => ADP [cytosol] + H+ [cytosol] + Phosphate [cytosol] + Sucrose [cytosol]
Subsystem: SUC transport

1. Sulfite reductase (menaquinol) periplasmic
   3 Menaquinol 8 [cytosol] + 2 H+ [periplasm] + Sulfite [periplasm] => 3 Menaquinone 8 [cytosol] + 3 H2O [periplasm] + Hydrogen sulfide [periplasm]
   Genes: WP_028306596.1 and WP_028306597.1
Subsystem: Sulfur metabolism

1. Hydrogen peroxide reductase (thioredoxin), EC 1.11.1.16
   Hydrogen peroxide + Reduced thioredoxin => 2 H2O + Oxidized thioredoxin  (cytosol)
   Genes: WP_028309429.1 and WP_084295853.1
Subsystem: Cofactor and Prosthetic Group Metabolism

1. L-allo-Threonine Aldolase, EC 4.1.2.5
   L-Allo-threonine => Acetaldehyde + Glycine  (cytosol)
   Genes: WP_028308509.1
2. Threonine aldolase, EC 4.1.2.5
   L-Threonine => Acetaldehyde + Glycine  (cytosol)
   Genes: WP_028308509.1
Subsystem: Glycine, serine, alanine, and threonine metabolism

1. L-threonine transport via ABC system
   ATP [cytosol] + H2O [cytosol] + L-Threonine [extracellular space] => ADP [cytosol] + H+ [cytosol] + Phosphate [cytosol] + L-Threonine [cytosol]
   Genes: (WP_028306505.1 and WP_028306506.1 and WP_028306507.1 and WP_028306508.1 and WP_051533738.1) or (WP_028306507.1 and WP_028307981.1 and WP_028308032.1 and WP_028309019.1 and WP_084296003.1)
Subsystem: ATP-driven transport

1. UDP-N-acetyl-D-glucosamine 2-epimerase (Hydrolysis), EC 5.1.3.7
   H2O + UDP-N-acetyl-D-glucosamine => N-Acetyl-D-mannosamine + H+ + UDP  (cytosol)
   Genes: WP_028309802.1
Subsystem: Aminosugar metabolism

1. Toluene monooxygenase  pWW0, EC 1.14.13, 1.14.13.
   H+ + NADH + O2 + Toluene => H2O + NAD+ + Benzyl alcohol  (cytosol)
Subsystem: Aromatic Compounds Degradation, Toluene Pathway